A KEGG organism pathway
Organism: Candidatus Endoriftia persephonae (Prokaryotes > Bacteria > other Gammaproteobacteria > Endoriftia)
The steps and any description are KEGG's general ones. This genome's genes are matched to them by orthology.

Reactions
L-Leucine <=> 4-Methyl-2-oxopentanoate. L-Leucine + 2-Oxoglutarate <=> 4-Methyl-2-oxopentanoate + L-Glutamate (R01090, EC 2.6.1.42). Catalysed by branched-chain amino acid aminotransferase: L0Y14_01540.
Enzyme N6-(dihydrolipoyl)lysine => Enzyme N6-(lipoyl)lysine. Enzyme N6-(dihydrolipoyl)lysine + NAD+ <=> Enzyme N6-(lipoyl)lysine + NADH + H+ (R07618, EC 1.8.1.4). Catalysed by dihydrolipoyl dehydrogenase: lpdA (L0Y14_03490), L0Y14_09275.
2-Methylbut-2-enoyl-CoA => (2S,3S)-3-Hydroxy-2-methylbutanoyl-CoA. (2S,3S)-3-Hydroxy-2-methylbutanoyl-CoA <=> 2-Methylbut-2-enoyl-CoA + H2O (R04204, EC 4.2.1.17). Catalysed by 3-hydroxyacyl-CoA dehydrogenase / enoyl-CoA hydratase / 3-hydroxybutyryl-CoA epimerase: L0Y14_07375.
(2S,3S)-3-Hydroxy-2-methylbutanoyl-CoA <=> 2-Methylacetoacetyl-CoA. (2S,3S)-3-Hydroxy-2-methylbutanoyl-CoA + NAD+ <=> 2-Methylacetoacetyl-CoA + NADH + H+ (R04203, EC 1.1.1.35). Catalysed by 3-hydroxyacyl-CoA dehydrogenase / enoyl-CoA hydratase / 3-hydroxybutyryl-CoA epimerase: L0Y14_07375.
Acetyl-CoA <=> Acetoacetyl-CoA. 2 Acetyl-CoA <=> CoA + Acetoacetyl-CoA (R00238, EC 2.3.1.9). Catalysed by acetyl-CoA C-acetyltransferase: L0Y14_07380.
2-Methylprop-2-enoyl-CoA => (S)-3-Hydroxyisobutyryl-CoA. 2-Methylprop-2-enoyl-CoA + H2O <=> (S)-3-Hydroxyisobutyryl-CoA (R04224, EC 4.2.1.17). Catalysed by 3-hydroxyacyl-CoA dehydrogenase / enoyl-CoA hydratase / 3-hydroxybutyryl-CoA epimerase: L0Y14_07375.
(S)-3-Hydroxyisobutyrate <=> (S)-Methylmalonate semialdehyde. (S)-3-Hydroxyisobutyrate + NAD+ <=> (S)-Methylmalonate semialdehyde + NADH + H+ (R05066, EC 1.1.1.31). Catalysed by 3-hydroxyisobutyrate dehydrogenase: L0Y14_00120, L0Y14_14835.
3-Methylcrotonyl-CoA <=> 3-Hydroxyisovaleryl-CoA. 3-Hydroxyisovaleryl-CoA <=> 3-Methylcrotonyl-CoA + H2O (R04137, EC 4.2.1.17). Catalysed by 3-hydroxyacyl-CoA dehydrogenase / enoyl-CoA hydratase / 3-hydroxybutyryl-CoA epimerase: L0Y14_07375.
L-Valine <=> 3-Methyl-2-oxobutanoic acid. L-Valine + 2-Oxoglutarate <=> 3-Methyl-2-oxobutanoic acid + L-Glutamate (R01214, EC 2.6.1.42). Catalysed by branched-chain amino acid aminotransferase: L0Y14_01540.
L-Isoleucine <=> (S)-3-Methyl-2-oxopentanoic acid. L-Isoleucine + 2-Oxoglutarate <=> (S)-3-Methyl-2-oxopentanoic acid + L-Glutamate (R02199, EC 2.6.1.42). Catalysed by branched-chain amino acid aminotransferase: L0Y14_01540.

Compounds on the reference map, across all species
Acetyl-CoA; Thiamin diphosphate; Succinyl-CoA; Propanoyl-CoA; L-Leucine; 3-Methyl-2-oxobutanoic acid; Acetoacetate; L-Valine; 4-Methyl-2-oxopentanoate; Acetoacetyl-CoA; 2-Methyl-3-oxopropanoate; (S)-3-Hydroxy-3-methylglutaryl-CoA; L-Isoleucine; 2-Methylpropanoyl-CoA; (S)-3-Methyl-2-oxopentanoic acid; (S)-Methylmalonyl-CoA; (R)-3-Amino-2-methylpropanoate; (R)-Methylmalonyl-CoA; Methylmalonate; 3-Methylbutanoyl-CoA; 3-Methylcrotonyl-CoA; 3-Methylglutaconyl-CoA; L-3-Aminoisobutanoate; 2-Methylacetoacetyl-CoA; 2-Methylbut-2-enoyl-CoA; 2-Methylprop-2-enoyl-CoA; (2S,3S)-3-Hydroxy-2-methylbutanoyl-CoA; Branched chain fatty acid; 3-Hydroxyisovaleryl-CoA; (S)-3-Hydroxyisobutyryl-CoA; (S)-3-Hydroxyisobutyrate; (S)-Methylmalonate semialdehyde; Enzyme N6-(lipoyl)lysine; Enzyme N6-(dihydrolipoyl)lysine; 3-Methyl-1-hydroxybutyl-ThPP; [Dihydrolipoyllysine-residue (2-methylpropanoyl)transferase] S-(3-methylbutanoyl)dihydrolipoyllysine; 2-Methyl-1-hydroxypropyl-ThPP; [Dihydrolipoyllysine-residue (2-methylpropanoyl)transferase] S-(2-methylpropanoyl)dihydrolipoyllysine; 2-Methyl-1-hydroxybutyl-ThPP; [Dihydrolipoyllysine-residue (2-methylpropanoyl)transferase] S-(2-methylbutanoyl)dihydrolipoyllysine; (S)-2-Methylbutanoyl-CoA; 3-Hydroxyisovalerate

The pathway described above: Valine, leucine and isoleucine degradation - Candidatus Endoriftia persephonae
KEGG pathway eps00280
Class: Metabolism > Amino acid metabolism

Related pathways
Citrate cycle (TCA cycle); Pyrimidine metabolism; Valine, leucine and isoleucine biosynthesis; Propanoate metabolism; Terpenoid backbone biosynthesis
